A KEGG organism pathway
Organism: Campylobacter molothri (Prokaryotes > Bacteria > Campylobacterota > Campylobacter)
The steps and any description are KEGG's general ones. This genome's genes are matched to them by orthology.
Only part of this genome's gene assignments is listed here.

[Reactions]
D-Glucose 1-phosphate => UDP-glucose. UTP + D-Glucose 1-phosphate <=> Diphosphate + UDP-glucose (R00289, EC 2.7.7.9). Catalysed by UTP--glucose-1-phosphate uridylyltransferase: galU (CMOL_1196).
D-Glucose 1-phosphate <=> D-Glucose 6-phosphate (R08639, EC 5.4.2.2). Catalysed by phosphomannomutase / phosphoglucomutase: CMOL_1091.
D-Glucose => D-Glucose 6-phosphate. ATP + D-Glucose <=> ADP + D-Glucose 6-phosphate (R00299, EC 2.7.1.2). Catalysed by glucokinase: glk (CMOL_0488).
D-Glucose 6-phosphate <=> D-Fructose 6-phosphate (R00771, EC 5.3.1.9). Catalysed by glucose-6-phosphate isomerase: pgiB (CMOL_0489), pgi (CMOL_1195).

Name of this pathway: Starch and sucrose metabolism - Campylobacter molothri
KEGG pathway cmol00500
Class: Metabolism > Carbohydrate metabolism
